Organism: Musa acuminata
Source: BananaCyc enzyme list, placed on PMN pathways by enzyme name (computationally predicted pathway/genome database)

Reactions in order:
1. GDP-α-D-mannose => GDP-4-dehydro-α-D-rhamnose + H2O (EC 4.2.1.47)
   enzyme: GDP-mannose 4,6-dehydratase, encoded by MA10_G08850, MA11_G06600, MA11_G06610, MA02_G04620, MA02_G04640, MA03_G03270
2. GDP-4-dehydro-α-D-rhamnose => GDP-4-dehydro-6-deoxy-β-L-galactose (EC 5)
   enzyme: GDP-L-fucose synthase, encoded by MA10_G03560, MA07_G05220, MA04_G27130
3. GDP-4-dehydro-6-deoxy-β-L-galactose + NADPH + H+ => GDP-β-L-fucose + NADP+ (EC 1)
   enzyme: GDP-L-fucose synthase, encoded by MA10_G03560, MA07_G05220, MA04_G27130

Genes (9): MA10_G08850, MA11_G06600, MA11_G06610, MA02_G04620, MA02_G04640, MA03_G03270, MA10_G03560, MA07_G05220, MA04_G27130

This is the pathway GDP-L-fucose biosynthesis I (from GDP-D-mannose)

Identifier: PWY-66
Synonyms: GDP-L-fucose biosynthesis I (de novo synthesis)
Pathway class: GDP-sugar Biosynthesis
Linked pathways: GDP-α-D-mannose -> GDP-mannose biosynthesis; GDP-α-D-mannose -> GDP-mannose biosynthesis
Evidence in the reference record: experimental

Summary (from the reference record of this pathway):
General Information: L-Fucose is an important monosaccharide found in a diverse array of organisms. It is a carbohydrate component of bacterial lipopolysaccharides, mammalian and plant glycoproteins (such as the human antigenic glycoproteins or glycolipids of erythrocyte membranes) and various plant cell wall polysaccharides. It is found in xyloglucans and rhamnogalacturonans I and II. Fucosylation is performed by fucosyltransferases which require the activated form GDP-L-fucose (GDP-Fuc) as the donor substrate. The formation of UDP-Fuc occurs via two routes: a) a de novo synthesis route from GDP-D-mannose (this pathway), and b) a salvage pathway leading to the formation of UDP-Fuc from free L-fucose (GDP-L-fucose biosynthesis II (from L-fucose)). Key Notes on the Enzymes: The de novo synthesis of GDP-Fuc from GDP-D-mannose (GDP-Man) comprises three catalytic steps, a 4,6-dehydration, a 3,5-epimerization, and a 4-reduction. The first reaction step is catalyzed by GDP-D-mannose-4,6-dehydratase which involved the formation of the intermediate GDP-4-keto-6-deoxy-D-mannose. In Arabidopsis, the MUR1 encodes a protein which was shown to possess this catalytic activity. In Arabidopsis, E.coli and humans, the second and third reactions steps have been shown to be catalyzed by a single bifunctional polypeptide: GDP-4-keto-6-deoxymannose-3,5-epimerase-4-reductase [PMID 12881408, 9525924, 8910301]. The coexpression of Arabidopsis thaliana MUR1 and GER1 (encoding for GDP-4-keto-6-deoxymannose-3,5-epimerase-4-reductase) genes in yeast cells led to the production of GDP-Fuc from GDP-Man [PMID 12881408].
